EMBL GEMs Hoeflea phototrophica DFL 43: genome-scale metabolic model of Hoeflea phototrophica DFL 43
Built automatically with CarveMe from the RefSeq genome (Machado et al. 2018, PMID 30192979).

The model has 1684 reactions, 1222 metabolites and 943 genes. Metabolites by compartment: cytosol 889, periplasm 185, extracellular space 148.
The model file names no subsystems; reactions are grouped by the subsystem or pathway that their identifiers have in BiGG, VMH, KEGG or MetaCyc, so a group may be only a fragment of its pathway.

Subsystems (reactions, genes):
- Exchange and demand reactions: 148, 0
- Cofactor and Prosthetic Group Biosynthesis: 133, 101
- Cell Envelope Biosynthesis: 127, 54
- Glycerophospholipid metabolism: 126, 21
- Nucleotide Salvage Pathway: 104, 60
- Transport, Inner Membrane: 104, 86
- Alternate Carbon Metabolism: 104, 115
- Transport, Outer Membrane Porin: 71, 2
- Transport: 60, 68
- Membrane Lipid Metabolism: 58, 33
- Arginine and proline metabolism: 40, 38
- Inorganic Ion Transport and Metabolism: 37, 27
- Murein Recycling: 25, 17
- Glycolysis / Gluconeogenesis: 22, 30
- Transport, extracellular: 21, 16
- Transport, Outer Membrane: 20, 6
- Purine and Pyrimidine Biosynthesis: 20, 22
- Valine, leucine, and isoleucine metabolism: 18, 25
- Tyrosine, Tryptophan, and Phenylalanine Metabolism: 18, 26
- Methionine Metabolism: 17, 17
- Histidine metabolism: 17, 22
- Oxidative Phosphorylation: 17, 23
- Lysine metabolism: 16, 9
- Reactions with no subsystem: 15, 13
- PHAs Metabolism: 14, 1
- Aromatic Compounds Degradation, B Ketoadipate pathway: 13, 8
- Threonine and Lysine Metabolism: 13, 18
- Pentose phosphate pathway: 13, 16
- Folate Metabolism: 12, 11
- Lipopolysaccharide Biosynthesis / Recycling: 12, 10
- Cysteine Metabolism: 11, 20
- Amino acids and related molecules: 11, 9
- Murein Biosynthesis: 11, 8
- Citric Acid Cycle: 10, 12
- Glycine and Serine Metabolism: 10, 15
- Pyruvate metabolism: 9, 11
- Carbohydrates and related molecules: 8, 5
- 4 hydroxyphenylacetate catabolism: 7, 3
- Nucleotides and nucleic acids: 6, 6
- Aromatic Compound degradation: 6, 6
- Vitamins and Cofactor Biosynthesis: 6, 6
- Alanine and Aspartate Metabolism: 6, 11
- Nitrogen metabolism: 6, 8
- Anaplerotic Reactions: 6, 8
- NAD Metabolism: 6, 4
- Tyrosine metabolism: 5, 4
- Galactose metabolism: 5, 2
- Lipids: 5, 3
- Butanoate metabolism: 5, 3
- Nucleotides: 4, 3
- Amino Acid Metabolism: 4, 5
- Methylglyoxal Metabolism: 4, 10
- Glycine, serine and threonine metabolism: 4, 3
- Valine, leucine and isoleucine degradation: 4, 2
- Central Metabolism: 4, 5
- Glutamate metabolism: 4, 9
- Fatty Acid Degradation: 3, 5
- Propanoate metabolism: 3, 4
- TCA cycle: 3, 5
- Glycerolipid metabolism: 3, 4
- Other Amino Acid Metabolism: 3, 2
- Folate biosynthesis: 3, 2
- Pyrimidine catabolism: 3, 3
- Polyprenyl Metabolism: 3, 2
- Fatty acid activation: 3, 4
- Fructose and mannose metabolism: 3, 4
- Glycine, serine, alanine, and threonine metabolism: 3, 3
- Mannan Metabolism: 3, 1
- Pentose and glucuronate interconversions: 3, 2
- Nucleotide Metabolism: 2, 2
- Sulfur metabolism: 2, 1
- Alternate Carbon and Nitrogen source, Amines and Polyamines Metabolism: 2, 3
- Putative Transporters: 2, 0
- Riboflavin metabolism: 2, 2
- Glyoxylate and dicarboxylate metabolism: 2, 4
- Glyoxylate Metabolism: 2, 4
- Pyrimidine metabolism: 2, 1
- Biomass and maintenance functions: 2, 3
- Gluconeogenesis: 2, 2
- Fatty Acid Metabolism: 2, 0
- Respiration: 2, 2
- Glycogen and sucrose metabolism: 2, 1
- Benzoate degradation: 1, 2
- Aminosugars metabolism: 1, 1
- Carbohydrate Metabolism: 1, 0
- Transport of unknown mechanism: 1, 0
- Purine metabolism (De novo): 1, 2
- IMP Biosynthesis: 1, 2
- Stickland Reaction: 1, 1
- Redox Metabolism: 1, 1
- Phenylalanine, tyrosine and tryptophan biosynthesis: 1, 0
- Phenylacetyl-CoA pathway: 1, 4
- Methane metabolism: 1, 4
- Phosphate and sulfur: 1, 0
- Membrane bioenergetics: 1, 0
- Glycolysis: 1, 2
- One carbon pool by folate: 1, 1
- Membrane Metabolism: 1, 0
- Purine metabolism: 1, 1
- Channel-type facilitator: 1, 6
- Starch and sucrose metabolism: 1, 2
- Terpenoid backbone biosynthesis: 1, 1
- Inositol phosphate metabolism: 1, 2
- 1 2 Propanediol Catabolism: 1, 1
- Inositol Metabolism: 1, 1
- Other: 1, 0
- Glutathione metabolism: 1, 2
- Aromatic Acid Breakdown: 1, 1
- Phenylalanine metabolism: 1, 6
- Vitamin B6 metabolism: 1, 1
- Secondary transporters: 1, 0
- Oxidoreduction of electron transfer metabolites: 1, 1
- SUCC transport: 1, 1
- Energy Metabolism: 1, 2
- Cofactor and Prosthetic Group Metabolism: 1, 3
- Tryptophan metabolism: 1, 4
- Aminosugar metabolism: 1, 1
- UREA CYCLE: 1, 3
- Transport, ABC system: 1, 5

Biomass reaction Biomass reaction: 0.000215957 10-Formyltetrahydrofolate + 0.497466 L-Alanine + 0.000215957 S-Adenosyl-L-methionine + 0.286451 L-Arginine + 0.233442 L-Asparagine + 0.233442 L-Aspartate + 52.4155 ATP + 0.00504062 Calcium + 0.00504062 Chloride + 0.000557809 Coenzyme A + 9.68419e-05 Co2+ + 0.129292 CTP + 0.000686609 Cu2+ + 0.0886878 L-Cysteine + 0.0253397 DATP + 0.0261638 DCTP + 0.0261638 DGTP + 0.0253397 DTTP + 0.000215957 Flavin adenine dinucleotide oxidized + 0.00650293 Fe2+ + 0.00756142 Fe3+ + 0.254849 L-Glutamine + 0.254849 L-Glutamate + 0.59329 Glycine + 0.208303 GTP + 47.0666 H2O + 0.0917461 L-Histidine + 0.281354 L-Isoleucine + 0.189029 Potassium + 0.436303 L-Leucine + 0.332324 L-Lysine + 0.148832 L-Methionine + 0.00840103 Magnesium + 0.000215957 5,10-Methylenetetrahydrofolate + 0.000669178 Mn2+ + 9.68419e-05 Menaquinol 8 + 0.00177318 Nicotinamide adenine dinucleotide + 0.000432883 Nicotinamide adenine dinucleotide phosphate + 0.179414 L-Phenylalanine + 0.214074 L-Proline + 0.000215957 Pyridoxal 5'-phosphate + 0.000215957 Riboflavin + 0.208977 L-Serine + 0.004201 Sulfate + 0.000215957 5,6,7,8-Tetrahydrofolate + 0.000215957 Thiamine diphosphate + 0.245675 L-Threonine + 0.0550478 L-Tryptophan + 0.133541 L-Tyrosine + 0.0968419 Undecaprenyl-diphospho-N-acetylmuramoyl-(N-acetylglucosamine)-L-ala-D-glu-meso-2,6-diaminopimeloyl-D-ala-D-ala + 0.139553 UTP + 0.409798 L-Valine + 0.000330231 Zinc => 52.2462 ADP + 52.2462 H+ + 52.242 Phosphate + 0.749462 Diphosphate